Lipooligosaccharide biosynthesis in Cupriavidus alkaliphilus

Class: Bacterial outer membrane biogenesis. Proteins placed by automatic annotation (unreviewed entries).

Other members. Genes: FHX61_003118 (A0A7W4VB86)
